Unassigned in Bordetella hinzii F582
Subsystem of AGORA2 Bordetella hinzii F582, a genome-scale metabolic model of Bordetella hinzii F582, version 2.01. It holds 5 reactions and 6 genes.

1. Propanoate:CoA ligase (AMP-forming) irreversible
   ATP + proton + Propionate => Propinol adenylate + Diphosphate  (cytosol)
   Genes: Bordetella_hinzii_F582__.RAST.CDS.2496 or Bordetella_hinzii_F582__.RAST.CDS.3230 or Bordetella_hinzii_F582__.RAST.CDS.3254

2. Propinol Adenylate:Coa Ligase (AMP-Forming) Ec:6.2.1.17 Ec:6.2.1.1
   Propinol adenylate + Coenzyme A <=> AMP + proton + Propanoyl-CoA  (cytosol)
   Genes: Bordetella_hinzii_F582__.RAST.CDS.3230 or Bordetella_hinzii_F582__.RAST.CDS.3254 or Bordetella_hinzii_F582__.RAST.CDS.2496
   MetaNetX MNXR5630

3. ATP:(R)-Glycerate 3-Phosphotransferase Ec:2.7.1.31
   ATP + D-glycerate => 3-Phospho-D-glycerate + ADP + proton  (cytosol)
   Genes: Bordetella_hinzii_F582__.RAST.CDS.3831
   MetaNetX MNXR2756

4. Isocitrate:NADP+ Oxidoreductase (Decarboxylating) Ec:1.1.1.42
   Isocitrate + Nicotinamide adenine dinucleotide phosphate <=> oxalatosuccinate(3-) + proton + Nicotinamide adenine dinucleotide phosphate - reduced  (cytosol)
   Genes: Bordetella_hinzii_F582__.RAST.CDS.2310 or Bordetella_hinzii_F582__.RAST.CDS.1019
   KEGG R01899; MetaNetX MNXR105340

5. Oxalosuccinate:NADP+ Oxidoreductase (Decarboxylating) Ec:1.1.1.42
   oxalatosuccinate(3-) + proton => 2-Oxoglutarate + Carbon dioxide  (cytosol)
   Genes: Bordetella_hinzii_F582__.RAST.CDS.2310 or Bordetella_hinzii_F582__.RAST.CDS.1019
   KEGG R00268; MetaNetX MNXR105305